Organism: Rodentibacter heidelbergensis. Proteins placed by automatic annotation (unreviewed entries).

Sub-pathway: prephenate from chorismate
Step 1 of 1: chorismate mutase (EC 5.4.99.5); prephenate dehydrogenase (EC 1.3.1.12). Genes: BKK48_00585 (A0A1V3IBG1)
  chorismate = prephenate [RHEA:13897]
  prephenate + NAD(+) = 3-(4-hydroxyphenyl)pyruvate + CO2 + NADH [RHEA:13869]
Step 1 of 1: chorismate mutase (EC 5.4.99.5); prephenate dehydratase (EC 4.2.1.51). Genes: BKK48_07815 (A0A1V3I7J7)
  chorismate = prephenate [RHEA:13897]
  prephenate + H(+) = 3-phenylpyruvate + CO2 + H2O [RHEA:21648]

Pathway: prephenate biosynthesis (metabolic intermediate biosynthesis) in Rodentibacter heidelbergensis.
